Inositol phosphate metabolism - Prauserella marina
KEGG pathway pmad00562
Organism: Prauserella marina (Prokaryotes > Bacteria > Actinomycetota > Prauserella)
Genes are placed on KEGG's reference pathway by orthology. The organism may not use every step.
Class: Metabolism > Carbohydrate metabolism

## Reactions
* 1D-myo-Inositol 3-phosphate => myo-Inositol. 1D-myo-Inositol 3-phosphate + H2O <=> myo-Inositol + Orthophosphate (R01187, EC 3.1.3.25). Catalysed by myo-inositol-1(or 4)-monophosphatase: BAY61_11160, BAY61_25840.
* Inositol 1-phosphate => myo-Inositol. Inositol 1-phosphate + H2O <=> myo-Inositol + Orthophosphate (R01185, EC 3.1.3.25). Catalysed by myo-inositol-1(or 4)-monophosphatase: BAY61_11160, BAY61_25840.
* 3-Oxopropanoate => Acetyl-CoA. 3-Oxopropanoate + CoA + NAD+ <=> Acetyl-CoA + CO2 + NADH + H+ (R00705, EC 1.2.1.18, 1.2.1.27). Catalysed by malonate-semialdehyde dehydrogenase (acetylating) / methylmalonate-semialdehyde dehydrogenase: BAY61_09485, BAY61_18630.
* 3-Oxopropanoate => Acetyl-CoA. 3-Oxopropanoate + CoA + NADP+ <=> Acetyl-CoA + CO2 + NADPH + H+ (R00706, EC 1.2.1.18). Catalysed by malonate-semialdehyde dehydrogenase (acetylating) / methylmalonate-semialdehyde dehydrogenase: BAY61_09485, BAY61_18630.
* Glycerone phosphate => D-Glyceraldehyde 3-phosphate. D-Glyceraldehyde 3-phosphate <=> Glycerone phosphate (R01015, EC 5.3.1.1). Catalysed by triosephosphate isomerase (TIM): BAY61_13415, BAY61_19785.
* 1D-myo-Inositol 3-phosphate => 1-Phosphatidyl-1D-myo-inositol 3-phosphate. 1D-myo-Inositol 3-phosphate + CDP-diacylglycerol <=> 1-Phosphatidyl-1D-myo-inositol 3-phosphate + CMP (R13328, EC 2.7.8.-). Catalysed by phosphatidylinositol phosphate synthase: BAY61_20445.
* myo-Inositol 4-phosphate => myo-Inositol. myo-Inositol 4-phosphate + H2O <=> myo-Inositol + Orthophosphate (R01186, EC 3.1.3.25). Catalysed by myo-inositol-1(or 4)-monophosphatase: BAY61_11160, BAY61_25840.
* D-Glucose 6-phosphate <=> 1D-myo-Inositol 3-phosphate (R07324, EC 5.5.1.4). Catalysed by myo-inositol-1-phosphate synthase: BAY61_08195, BAY61_31415.
